Carbon fixation pathways in prokaryotes - Komagataeibacter diospyri MI2
KEGG pathway kdo00720
Organism: Komagataeibacter diospyri MI2
Genes are placed on KEGG's reference pathway by orthology. The organism may not use every step.
Only part of this genome's gene assignments is listed here.
Class: Metabolism > Energy metabolism

[Reactions]
* Acetyl-CoA => Malonyl-CoA. ATP + Acetyl-CoA + HCO3- <=> ADP + Orthophosphate + Malonyl-CoA (R00742, EC 6.4.1.2). Catalysed by acetyl-CoA carboxylase, biotin carboxylase subunit: accC (ACE2AA_12165).
* Fumarate <=> (S)-Malate. (S)-Malate <=> Fumarate + H2O (R01082, EC 4.2.1.2). Catalysed by fumarate hydratase, class II: fumC (ACE2AA_10805).
